Pathway: RNA degradation - Ktedonosporobacter rubrisoli
KEGG pathway kbs03018
Organism: Ktedonosporobacter rubrisoli (Prokaryotes > Bacteria > Chloroflexota > Ktedonosporobacter)
Genes are placed on KEGG's reference pathway by orthology. The organism may not use every step.
Class: Genetic Information Processing > Folding, sorting and degradation

Genes
EPA93_30905: phosphopyruvate hydratase [K01689; EC 4.2.1.11]
EPA93_31865: polyribonucleotide nucleotidyltransferase [K00962; EC 2.7.7.8]
EPA93_14605: RNB domain-containing ribonuclease [K12573; EC 3.1.13.1]
EPA93_02860: RecQ family ATP-dependent DNA helicase [K03654; EC 5.6.2.4]
EPA93_04610: transcription termination factor Rho [K03628]
EPA93_36895: transcription termination factor Rho [K03628]
EPA93_32795: transcription termination factor Rho [K03628]
EPA93_24240: transcription termination factor Rho [K03628]
rny (EPA93_30835): ribonuclease Y [K18682; EC 3.1.-.-]
EPA93_30295: ribonuclease J [K12574; EC 3.1.-.-]
dnaK (EPA93_26315): molecular chaperone DnaK [K04043]
EPA93_38125: Hsp70 family protein [K04043]
dnaK (EPA93_17040): molecular chaperone DnaK [K04043]
groL (EPA93_37340): chaperonin GroEL [K04077; EC 5.6.1.7]
groL (EPA93_29995): chaperonin GroEL [K04077; EC 5.6.1.7]
ppk1 (EPA93_31610): polyphosphate kinase 1 [K00937; EC 2.7.4.1]
EPA93_40210: HD domain-containing protein [K00970; EC 2.7.7.19]
EPA93_30260: HD domain-containing protein [K00970; EC 2.7.7.19]
